Organism: Thellungiella parvula
Source: PlantRegMap
Method: promoter scan with the factor's binding motif, no further support

Genes with the motif in their promoter (75):
Tp1g07290, Tp1g07510, Tp1g08640, Tp1g08850, Tp1g09660, Tp1g09670, Tp1g13030, Tp1g15780, Tp1g17100, Tp1g17290, Tp1g19300, Tp1g20290, Tp1g27970, Tp1g39640, Tp2g04400, Tp2g12590, Tp2g13110, Tp2g13940, Tp2g14150, Tp2g22060, Tp2g24120, Tp2g27060, Tp3g05210, Tp3g05630, Tp3g08130,
Tp3g16040, Tp3g22540, Tp3g31280, Tp4g01320, Tp4g05330, Tp4g07370, Tp4g12650, Tp4g13920, Tp4g15000, Tp4g16390, Tp4g17950, Tp4g26750, Tp4g28380, Tp5g02620, Tp5g04740, Tp5g09020, Tp5g17250, Tp5g19120, Tp5g24060, Tp5g24520, Tp5g26350, Tp5g29600, Tp5g32750, Tp5g33950, Tp6g05370,
Tp6g12870, Tp6g24540, Tp6g26770, Tp6g31440, Tp6g34850, Tp6g38220, Tp6g40870, Tp7g00050, Tp7g02290, Tp7g12840, Tp7g13670, Tp7g14860, Tp7g16640, Tp7g16650, Tp7g19160, Tp7g19260, Tp7g22480, Tp7g22490, Tp7g24670, Tp7g25830, Tp7g30500, Tp7g32510, Tp7g36020, Tp7g36230, Tp7g36790

Regulon: Tp3g13470 targets
